Threonine and Lysine Metabolism in Sporocytophaga myxococcoides DSM 11118
Subsystem of EMBL GEMs Sporocytophaga myxococcoides DSM 11118, a genome-scale metabolic model of Sporocytophaga myxococcoides DSM 11118. It holds 12 reactions and 14 genes.
The model file names no subsystems; reactions are grouped by the subsystem or pathway that their identifiers have in BiGG, VMH, KEGG or MetaCyc, so a group may be only a fragment of its pathway.

1. Aspartate kinase, EC 2.7.2.4
   L-Aspartate + ATP <=> 4-Phospho-L-aspartate + ADP  (cytosol)
   Genes: WP_028981403.1 or WP_051313784.1

2. Aspartate-semialdehyde dehydrogenase, EC 1.2.1.11
   L-Aspartate 4-semialdehyde + NADP+ + Phosphate <=> 4-Phospho-L-aspartate + H+ + NADPH  (cytosol)
   Genes: WP_028981183.1

3. L-allo-threonine dehydrogenase, EC 1.1.1.381
   L-Allo-threonine + NADP+ <=> L-2-Amino-3-oxobutanoate + H+ + NADPH  (cytosol)
   Genes: WP_028982507.1

4. Homoserine dehydrogenase (NADPH), EC 1.1.1.3
   L-Homoserine + NADP+ <=> L-Aspartate 4-semialdehyde + H+ + NADPH  (cytosol)
   Genes: WP_028981403.1

5. Dihydrodipicolinate synthase
   L-Aspartate 4-semialdehyde + Pyruvate => 2,3-Dihydrodipicolinate + H+ + 2 H2O  (cytosol)
   Genes: WP_028980974.1

6. Dihydrodipicolinate reductase (NADPH), EC 1.3.1.26
   2,3-Dihydrodipicolinate + H+ + NADPH => NADP+ + 2,3,4,5-Tetrahydrodipicolinate  (cytosol)
   Genes: WP_028979368.1

7. Tetrahydrodipicolinate succinylase, EC 2.3.1.117
   H2O + Succinyl-CoA + 2,3,4,5-Tetrahydrodipicolinate => CoA + N-Succinyl-2-L-amino-6-oxoheptanedioate  (cytosol)
   Genes: WP_028980638.1 or WP_051313428.1

8. Succinyldiaminopimelate transaminase, EC 2.6.1.17
   2-Oxoglutarate + N-Succinyl-LL-2,6-diaminoheptanedioate <=> L-Glutamate + N-Succinyl-2-L-amino-6-oxoheptanedioate  (cytosol)
   Genes: WP_037576626.1

9. Succinyl-diaminopimelate desuccinylase, EC 3.5.1.18
   H2O + N-Succinyl-LL-2,6-diaminoheptanedioate => LL-2,6-Diaminoheptanedioate + Succinate  (cytosol)
   Genes: WP_028979446.1 or WP_037576463.1

10. Diaminopimelate epimerase, EC 5.1.1.7
   LL-2,6-Diaminoheptanedioate <=> Meso-2,6-Diaminoheptanedioate  (cytosol)
   Genes: WP_028978763.1

11. Diaminopimelate decarboxylase, EC 4.1.1.20
   Meso-2,6-Diaminoheptanedioate + H+ => CO2 + L-Lysine  (cytosol)
   Genes: WP_028978972.1

12. Threonine synthase, EC 4.2.3.1
   H2O + O-Phospho-L-homoserine => Phosphate + L-Threonine  (cytosol)
   Genes: WP_028981405.1